Lysine biosynthesis in Rhodobacter capsulatus SB 1003

Genome GCF_000021865.1 (Alphaproteobacteria); 11 of 12 orthologous groups present.

- MetL1, Aspartate kinase (COG0527; EC 2.7.2.4): RCAP_RS02145 (WP_013066166.1, 419 aa)
  L-aspartate + ATP = 4-phospho-L-aspartate + ADP
- Asd, Aspartate-semialdehyde dehydrogenase (COG0136; EC 1.2.1.11): RCAP_RS13430 (WP_013068420.1, 340 aa)
  L-aspartate 4-semialdehyde + phosphate + NADP(+) = 4-phospho-L-aspartate + NADPH + H(+)
- DapA, 4-hydroxy-tetrahydrodipicolinate synthase (COG0329; EC 4.3.3.7): RCAP_RS01935 (WP_013066124.1, 290 aa)
  L-aspartate 4-semialdehyde + pyruvate = (2S,4S)-4-hydroxy-2,3,4,5-tetrahydrodipicolinate + H2O + H(+)
- DapB, 4-hydroxy-tetrahydrodipicolinate reductase (COG0289; EC 1.17.1.8): RCAP_RS01415 (WP_031320796.1, 269 aa)
  (1) (S)-2,3,4,5-tetrahydrodipicolinate + NAD(+) + H2O = (2S,4S)-4-hydroxy-2,3,4,5-tetrahydrodipicolinate + NADH + H(+). (2) (S)-2,3,4,5-tetrahydrodipicolinate + NADP(+) + H2O = (2S,4S)-4-hydroxy-2,3,4,5-tetrahydrodipicolinate + NADPH + H(+)
- DapD, Tetrahydrodipicolinate N-succinyltransferase (COG2171; EC 2.3.1.117): RCAP_RS01255 (WP_013065990.1, 275 aa)
  (S)-2,3,4,5-tetrahydrodipicolinate + succinyl-CoA + H2O = (S)-2-succinylamino-6-oxoheptanedioate + CoA
- AbgB, N-acetyldiaminopimelate deacetylase (COG1473; EC 3.5.1.47): RCAP_RS03015 (WP_013066342.1, 383 aa), RCAP_RS03565 (WP_013066454.1, 388 aa), RCAP_RS05485 (WP_013066835.1, 472 aa), RCAP_RS08830 (WP_013067504.1, 387 aa)
  N-acetyl-(2S,6S)-2,6-diaminopimelate + H2O = (2S,6S)-2,6-diaminopimelate + acetate
- DapF, Diaminopimelate epimerase (COG0253; EC 5.1.1.7): RCAP_RS17195 (WP_013069172.1, 277 aa)
  (2S,6S)-2,6-diaminopimelate = meso-2,6-diaminopimelate
- LysA, Diaminopimelate decarboxylase (COG0019; EC 4.1.1.20): RCAP_RS01070 (WP_013065953.1, 364 aa), RCAP_RS02500 (WP_013066237.1, 381 aa), RCAP_RS15670 (WP_013068868.1, 422 aa)
  meso-2,6-diaminopimelate + H(+) = L-lysine + CO2
- ARO8, 2-aminoadipate aminotransferase (COG1167; EC 2.6.1.39): RCAP_RS05480 (WP_013066834.1, 477 aa), RCAP_RS09415 (WP_013067620.1, 469 aa), RCAP_RS11075 (WP_013067948.1, 484 aa)
  L-2-aminoadipate + 2-oxoglutarate = 2-oxoadipate + L-glutamate
- LysX, LysW-2-aminoadipate ligase (COG0189; EC 6.3.2.43): RCAP_RS02350 (WP_013066207.1, 314 aa), RCAP_RS05240 (WP_013066783.1, 285 aa)
  [amino-group carrier protein]-C-terminal-L-glutamate + L-2-aminoadipate + ATP = [amino-group carrier protein]-C-terminal-N-(1,4-dicarboxybutan-1-yl)-L-glutamine + ADP + phosphate + H(+)
- Saccharopine reductase, EC 1.5.1.10 (COG1748): RCAP_RS01075 (WP_013065954.1, 411 aa)
Not found in this genome: Lys2b (COG3320)
